Organism: Allostigmatella erecta. Proteins placed by automatic annotation (unreviewed entries).

Sub-pathway: L-glutamate 5-semialdehyde from L-glutamate
Step 1 of 2: glutamate 5-kinase (EC 2.7.2.11). Genes: proB (SAMN05443639_10856, A0A1I0JSW2)
  L-glutamate + ATP = L-glutamyl 5-phosphate + ADP [RHEA:14877]
Step 2 of 2: glutamate-5-semialdehyde dehydrogenase (EC 1.2.1.41). Genes: proA (SAMN05443639_105294, A0A1I0I4Q4)
  L-glutamate 5-semialdehyde + phosphate + NADP(+) = L-glutamyl 5-phosphate + NADPH + H(+) [RHEA:19541]

Sub-pathway: L-proline from L-glutamate 5-semialdehyde
Step 1 of 1: pyrroline-5-carboxylate reductase (EC 1.5.1.2). Genes: proC (SAMN05443639_12375, A0A1I0LAH1)
  L-proline + NADP(+) = (S)-1-pyrroline-5-carboxylate + NADPH + 2 H(+) [RHEA:14109]
  L-proline + NAD(+) = (S)-1-pyrroline-5-carboxylate + NADH + 2 H(+) [RHEA:14105]

Not placed at a step:
Other members. Genes: SAMN05443639_111197 (A0A1I0KK07)

Pathway: L-proline biosynthesis (amino-acid biosynthesis) in Allostigmatella erecta.
